A KEGG organism pathway
Organism: Mycobacterium paraintracellulare (Prokaryotes > Bacteria > Actinomycetota > Mycobacterium)
Projected from a reference pathway through KEGG orthologs, so not all of it need apply to this organism.

## Reactions
  3-Hydroxy-3-(4-methylpent-3-en-1-yl)glutaryl-CoA => 7-Methyl-3-oxo-6-octenoyl-CoA. 3-Hydroxy-3-(4-methylpent-3-en-1-yl)glutaryl-CoA <=> 7-Methyl-3-oxo-6-octenoyl-CoA + Acetate (R08090, EC 4.1.3.4). Catalysed by hydroxymethylglutaryl-CoA lyase: OCQ_39930.
  7-Methyl-3-oxo-6-octenoyl-CoA => 5-Methylhex-4-enoyl-CoA. 7-Methyl-3-oxo-6-octenoyl-CoA + CoA <=> 5-Methylhex-4-enoyl-CoA + Acetyl-CoA (R08091, EC 2.3.1.16). Catalysed by acetyl-CoA acyltransferase: OCQ_05280, OCQ_05400, OCQ_07890, OCQ_11870, OCQ_16670, OCQ_36300, OCQ_41580.
  (2E)-5-Methylhexa-2,4-dienoyl-CoA => 3-Hydroxy-5-methylhex-4-enoyl-CoA. (2E)-5-Methylhexa-2,4-dienoyl-CoA + H2O <=> 3-Hydroxy-5-methylhex-4-enoyl-CoA (R08093, EC 4.2.1.17). Catalysed by enoyl-CoA hydratase: OCQ_11020, OCQ_15110, OCQ_32220, OCQ_38520; 3-hydroxyacyl-CoA dehydrogenase / enoyl-CoA hydratase / 3-hydroxybutyryl-CoA epimerase: OCQ_08620.
  3-Hydroxy-5-methylhex-4-enoyl-CoA => 5-Methyl-3-oxo-4-hexenoyl-CoA. 3-Hydroxy-5-methylhex-4-enoyl-CoA + NAD+ <=> 5-Methyl-3-oxo-4-hexenoyl-CoA + NADH + H+ (R08094, EC 1.1.1.35). Catalysed by 3-hydroxyacyl-CoA dehydrogenase / enoyl-CoA hydratase / 3-hydroxybutyryl-CoA epimerase: OCQ_08620.
  5-Methyl-3-oxo-4-hexenoyl-CoA => 3-Methylcrotonyl-CoA. 5-Methyl-3-oxo-4-hexenoyl-CoA + CoA <=> 3-Methylcrotonyl-CoA + Acetyl-CoA (R08095, EC 2.3.1.16). Catalysed by acetyl-CoA acyltransferase: OCQ_05280, OCQ_05400, OCQ_07890, OCQ_11870, OCQ_16670, OCQ_36300, OCQ_41580.
  cis-2-Methyl-5-isopropylhexa-2,5-dienoyl-CoA => 3-Hydroxy-2,6-dimethyl-5-methylene-heptanoyl-CoA. cis-2-Methyl-5-isopropylhexa-2,5-dienoyl-CoA + H2O <=> 3-Hydroxy-2,6-dimethyl-5-methylene-heptanoyl-CoA (R06411, EC 4.2.1.17). Catalysed by enoyl-CoA hydratase: OCQ_11020, OCQ_15110, OCQ_32220, OCQ_38520; 3-hydroxyacyl-CoA dehydrogenase / enoyl-CoA hydratase / 3-hydroxybutyryl-CoA epimerase: OCQ_08620.
  trans-2-Methyl-5-isopropylhexa-2,5-dienoyl-CoA => 3-Hydroxy-2,6-dimethyl-5-methylene-heptanoyl-CoA. trans-2-Methyl-5-isopropylhexa-2,5-dienoyl-CoA + H2O <=> 3-Hydroxy-2,6-dimethyl-5-methylene-heptanoyl-CoA (R06412, EC 4.2.1.17). Catalysed by enoyl-CoA hydratase: OCQ_11020, OCQ_15110, OCQ_32220, OCQ_38520; 3-hydroxyacyl-CoA dehydrogenase / enoyl-CoA hydratase / 3-hydroxybutyryl-CoA epimerase: OCQ_08620.
  Links (R)-(+)-Citronellal and Citronellate. (R)-(+)-Citronellal + NAD+ + H2O <=> Citronellate + NADH + H+ (R08087, EC 1.2.1.-). Catalysed by citronellol/citronellal dehydrogenase: OCQ_07220, OCQ_29280, OCQ_38970, OCQ_41430.
  Links (S)-(-)-Citronellal and Citronellate. (S)-(-)-Citronellal + NAD+ + H2O <=> Citronellate + NADH + H+ (R08096, EC 1.2.1.-). Catalysed by citronellol/citronellal dehydrogenase: OCQ_07220, OCQ_29280, OCQ_38970, OCQ_41430.
  Links beta-Citronellol and (R)-(+)-Citronellal. beta-Citronellol + NAD+ <=> (R)-(+)-Citronellal + NADH + H+ (R10125, EC 1.1.1.-). Catalysed by citronellol/citronellal dehydrogenase: OCQ_07220, OCQ_29280, OCQ_38970, OCQ_41430.
  Links (-)-Citronellol and (S)-(-)-Citronellal. (-)-Citronellol + NAD+ <=> (S)-(-)-Citronellal + NADH + H+ (R10126, EC 1.1.1.-). Catalysed by citronellol/citronellal dehydrogenase: OCQ_07220, OCQ_29280, OCQ_38970, OCQ_41430.

The pathway described above: Pinene, camphor and geraniol degradation - Mycobacterium paraintracellulare
KEGG pathway mir00907
Class: Metabolism > Metabolism of terpenoids and polyketides
